KDO(2)-lipid A biosynthesis in Methylocystis hirsuta

Class: Glycolipid biosynthesis. Proteins placed by automatic annotation (unreviewed entries).

Other members. Genes: acpP (D1O30_01490, A0A3M9XN35)
